Organism: Carpinus fangiana
Source: MapMan bin assignment (PLAZA 5.0)

Genes assigned to this bin (1):
- Cfa012021

MapMan bin: Cell cycle organisation > cytokinesis > cell-plate formation > cell-plate-SNARE assembly protein (SEC11/KEULE)
Identifier: 13.4.2.4
Parent bin: Cell cycle organisation > cytokinesis > cell-plate formation
